Phytoene biosynthesis in Sinomonas humi

Class: Carotenoid biosynthesis. Proteins placed by automatic annotation (unreviewed entries).

Other members. Genes: LK10_18425 (A0A0B2AGW7), LK10_09380 (A0A0B2AIZ1)
